# Photosynthesis > photophosphorylation > photosystem II > assembly > thioredoxin (TRX-M)

Organism: Oryza brachyantha
Source: MapMan bin assignment (PLAZA 5.0)

Genes assigned to this bin (4):
LOC102719764, OB04G20120, OB02G32850, LOC102700580

Identifier: 1.1.1.3.22
Parent bin: Photosynthesis > photophosphorylation > photosystem II > assembly
